Pathway: Steroid biosynthesis - Ostrea edulis (European flat oyster)
KEGG pathway oed00100
Organism: Ostrea edulis (European flat oyster) (Eukaryotes > Animals > other Protostomes > Mollusks)
Projected from a reference pathway through KEGG orthologs, so not all of it need apply to this organism.
Class: Metabolism > Lipid metabolism

Cholesterol biosynthesis, FPP => cholesterol (module M00101, partly present)
1) trans,trans-Farnesyl diphosphate => Presqualene diphosphate. Reaction R00702. No gene is listed for this step.
2) Presqualene diphosphate => Squalene. Reaction R02872. No gene is listed for this step.
3) Squalene => (S)-2,3-Epoxysqualene. Reaction R02874. No gene is listed for this step.
4) (S)-2,3-Epoxysqualene => Lanosterol. Reaction R03199. No gene is listed for this step.
5) Lanosterol => 4,4-Dimethyl-5alpha-cholesta-8,14,24-trien-3beta-ol. Reaction R05640. No gene is listed for this step.
6) 4,4-Dimethyl-5alpha-cholesta-8,14,24-trien-3beta-ol => 14-Demethyllanosterol. 14-Demethyllanosterol + NADP+ <=> 4,4-Dimethyl-5alpha-cholesta-8,14,24-trien-3beta-ol + NADPH + H+ (R05639, EC 1.3.1.70). Catalysed by Delta14-sterol reductase (lamin-B receptor): 125649088, 130051729.
7) 14-Demethyllanosterol => 4alpha-Methylzymosterol-4-carboxylate. Reaction R07509. No gene is listed for this step.
8) 4alpha-Methylzymosterol-4-carboxylate => 3-Keto-4-methylzymosterol. Reaction R07494. No gene is listed for this step.
9) 3-Keto-4-methylzymosterol => 4alpha-Methylzymosterol. 3-Keto-4-methylzymosterol + NADPH + H+ <=> 4alpha-Methylzymosterol + NADP+ (R07495, EC 1.1.1.270). Catalysed by 17beta-estradiol 17-dehydrogenase / 3beta-hydroxysteroid 3-dehydrogenase: 125683102.
10) 4alpha-Methylzymosterol => 4alpha-Carboxy-5alpha-cholesta-8,24-dien-3beta-ol. Reaction R12403. No gene is listed for this step.
11) 4alpha-Carboxy-5alpha-cholesta-8,24-dien-3beta-ol => Zymosterone. Reaction R12404. No gene is listed for this step.
12) Zymosterone => Zymosterol. Zymosterone + NADPH + H+ <=> Zymosterol + NADP+ (R12405, EC 1.1.1.270). Catalysed by 17beta-estradiol 17-dehydrogenase / 3beta-hydroxysteroid 3-dehydrogenase: 125683102.
13) Zymosterol <=> 5alpha-Cholest-8-en-3beta-ol. Zymosterol + NADPH + H+ <=> 5alpha-Cholest-8-en-3beta-ol + NADP+ (R07498, EC 1.3.1.72). Catalysed by Delta24-sterol reductase: 125668364.
14) 5alpha-Cholest-8-en-3beta-ol => Lathosterol. Lathosterol <=> 5alpha-Cholest-8-en-3beta-ol (R03353, EC 5.3.3.5). Catalysed by cholestenol Delta-isomerase: 125653467.
15) Lathosterol => 7-Dehydrocholesterol. Lathosterol + 2 Ferrocytochrome b5 + Oxygen + 2 H+ <=> 7-Dehydrocholesterol + 2 Ferricytochrome b5 + 2 H2O (R07215, EC 1.14.19.20). Catalysed by Delta7-sterol 5-desaturase: 125646238, 125646239, 125682600.
16) 7-Dehydrocholesterol => Cholesterol. Cholesterol + NAD+ <=> 7-Dehydrocholesterol + NADH + H+ (R01451, EC 1.3.1.21). Catalysed by 7-dehydrocholesterol reductase: 125671251. Alternatively: Cholesterol + NADP+ <=> 7-Dehydrocholesterol + NADPH + H+ (R01456, EC 1.3.1.21). Catalysed by 7-dehydrocholesterol reductase: 125671251.

Further reactions
4alpha-Methylfecosterol <=> 24-Methylenelophenol (R07484, EC 5.3.3.5). Catalysed by cholestenol Delta-isomerase: 125653467.
Delta7-Avenasterol => 5-Dehydroavenasterol. Delta7-Avenasterol + 2 Ferrocytochrome b5 + Oxygen + 2 H+ <=> 5-Dehydroavenasterol + 2 Ferricytochrome b5 + 2 H2O (R07486, EC 1.14.19.20). Catalysed by Delta7-sterol 5-desaturase: 125646238, 125646239, 125682600.
5-Dehydroavenasterol <=> Isofucosterol (R07487, EC 1.3.1.21). Catalysed by 7-dehydrocholesterol reductase: 125671251.
Isofucosterol => beta-Sitosterol. Isofucosterol + NADPH + H+ <=> beta-Sitosterol + NADP+ (R07488, EC 1.3.1.-). Catalysed by Delta24-sterol reductase: 125668364.
Episterol => 5-Dehydroepisterol. Episterol + 2 Ferrocytochrome b5 + Oxygen + 2 H+ <=> 5-Dehydroepisterol + 2 Ferricytochrome b5 + 2 H2O (R07491, EC 1.14.19.20). Catalysed by Delta7-sterol 5-desaturase: 125646238, 125646239, 125682600.
5-Dehydroepisterol <=> 24-Methylenecholesterol (R07492, EC 1.3.1.21). Catalysed by 7-dehydrocholesterol reductase: 125671251.
24-Methylenecholesterol => Campesterol. 24-Methylenecholesterol + NADPH + H+ <=> Campesterol + NADP+ (R07493, EC 1.3.1.-). Catalysed by Delta24-sterol reductase: 125668364.
Episterol => 5,7,24(28)-Ergostatrienol. Episterol + 2 Ferrocytochrome b5 + Oxygen + 2 H+ <=> 5,7,24(28)-Ergostatrienol + 2 Ferricytochrome b5 + 2 H2O (R07505). Catalysed by Delta7-sterol 5-desaturase: 125646238, 125646239, 125682600.
24-Methylenecholesterol => 24-epi-Campesterol. 24-Methylenecholesterol + NADPH + H+ <=> 24-epi-Campesterol + NADP+ (R11096, EC 1.3.1.-). Catalysed by Delta24-sterol reductase: 125668364.
Lanosterol <=> 24,25-Dihydrolanosterol. Lanosterol + NADPH + H+ <=> 24,25-Dihydrolanosterol + NADP+ (R03689, EC 1.3.1.72). Catalysed by Delta24-sterol reductase: 125668364.
14-Demethyllanosterol <=> 4,4-Dimethyl-5alpha-cholesta-8-en-3beta-ol. 14-Demethyllanosterol + NADPH + H+ <=> 4,4-Dimethyl-5alpha-cholesta-8-en-3beta-ol + NADP+ (R07499, EC 1.3.1.72). Catalysed by Delta24-sterol reductase: 125668364.
Zymosterol <=> 5alpha-Cholesta-7,24-dien-3beta-ol (R04804, EC 5.3.3.5). Catalysed by cholestenol Delta-isomerase: 125653467.
7-Dehydrodesmosterol <=> 7-Dehydrocholesterol. 7-Dehydrodesmosterol + NADPH + H+ <=> 7-Dehydrocholesterol + NADP+ (R07507, EC 1.3.1.72). Catalysed by Delta24-sterol reductase: 125668364.
Lathosterol <=> 5alpha-Cholesta-7,24-dien-3beta-ol. Lathosterol + NADP+ <=> 5alpha-Cholesta-7,24-dien-3beta-ol + NADPH + H+ (R05703, EC 1.3.1.72). Catalysed by Delta24-sterol reductase: 125668364.
Cholesterol <=> Desmosterol. Cholesterol + NADP+ <=> Desmosterol + H+ + NADPH (R01457, EC 1.3.1.72). Catalysed by Delta24-sterol reductase: 125668364.
Cholesterol <=> Cholesterol ester. Acyl-CoA + Cholesterol <=> CoA + Cholesterol ester (R01461, EC 2.3.1.26). Catalysed by sterol O-acyltransferase: 125666778.
Cholesterol ester => Cholesterol. Cholesterol ester + H2O <=> Cholesterol + Fatty acid (R01462, EC 3.1.1.13). Catalysed by lysosomal acid lipase/cholesteryl ester hydrolase: 125648673, 125680858.
Calcidiol => Secalciferol. Calcidiol + 2 Reduced adrenal ferredoxin + 2 H+ + Oxygen <=> Secalciferol + 2 Oxidized adrenal ferredoxin + H2O (R09516, EC 1.14.15.16). Catalysed by vitamin D3 24-hydroxylase: 125677184.
Calcitriol => Calcitetrol. Calcitriol + 2 Reduced adrenal ferredoxin + 2 H+ + Oxygen <=> Calcitetrol + 2 Oxidized adrenal ferredoxin + H2O (R09515, EC 1.14.15.16). Catalysed by vitamin D3 24-hydroxylase: 125677184.
